One subsystem of EMBL GEMs Flavobacterium akiainvivens IK 1, a genome-scale metabolic model of Flavobacterium akiainvivens IK 1: 5 reactions and 6 genes.
The model file names no subsystems; reactions are grouped by the subsystem or pathway that their identifiers have in BiGG, VMH, KEGG or MetaCyc, so a group may be only a fragment of its pathway.

reaction | equation | compartment | EC | gene rule | PMID
Methylglyoxal synthase | Dihydroxyacetone phosphate => Methylglyoxal + Phosphate | cytosol | 4.2.3.3 | WP_054409517.1 (can also be spontaneous) | -
Aldose reductase (methylglyoxal) | H+ + Methylglyoxal + NADPH => Acetol + NADP+ | cytosol | 1.1.1.- | WP_054406815.1 or WP_054408527.1 | -
L-Lactaldehyde:NADP+ 1-oxidoreductase | H+ + Methylglyoxal + NADPH => L-Lactaldehyde + NADP+ | cytosol | 1.2.1.49 | WP_054409072.1 | -
Lactoylglutathione lyase | Reduced glutathione + Methylglyoxal => (R)-S-Lactoylglutathione | cytosol | 4.4.1.5 | WP_054407516.1 | -
Hydroxyacylglutathione hydrolase | H2O + (R)-S-Lactoylglutathione => Reduced glutathione + H+ + D-Lactate | cytosol | 3.1.2.6 | WP_054405963.1 | -

Genes: WP_054406815.1, WP_054408527.1, WP_054405963.1, WP_054409072.1, WP_054407516.1, WP_054409517.1

Subsystem: Methylglyoxal Metabolism